# O-Antigen repeat unit biosynthesis - Cupriavidus sp. USMAHM13
KEGG pathway ccup00542
Organism: Cupriavidus sp. USMAHM13 (Prokaryotes > Bacteria > Betaproteobacteria > Cupriavidus)
Genes are placed on KEGG's reference pathway by orthology. The organism may not use every step.
Class: Metabolism > Glycan biosynthesis and metabolism

Genes
BKK81_16020: undecaprenyl-phosphate alpha-N-acetylglucosaminyl 1-phosphate transferase [K02851; EC 2.7.8.33, 2.7.8.35]
